Folate biosynthesis in Geobacillus kaustophilus HTA426

Genome GCF_000009785.1 (Bacilli); 8 of 9 orthologous groups present.

- FolE, GTP cyclohydrolase I (COG0302; EC 3.5.4.16): GK_RS11435 (WP_011231699.1, 188 aa)
  GTP + H2O = 7,8-dihydroneopterin 3'-triphosphate + formate + H(+)
- NIF3, GTP cyclohydrolase II (COG0327; EC 3.5.4.16): GK_RS12765 (WP_011231958.1, 373 aa)
  GTP + H2O = 7,8-dihydroneopterin 3'-triphosphate + formate + H(+)
- PhoA, Alkaline phosphatase (COG1785; EC 3.1.3.1): GK_RS13850 (WP_011232175.1, 426 aa)
  a phosphate monoester + H2O = an alcohol + phosphate
- FolB, Dihydroneopterin aldolase (COG1539; EC 4.1.2.25): GK_RS00650 (WP_081130562.1, 129 aa)
  7,8-dihydroneopterin = 6-hydroxymethyl-7,8-dihydropterin + glycolaldehyde
- FolK, 7,8-dihydro-6-hydroxymethylpterin-pyrophosphokinase (COG0801; EC 2.7.6.3): GK_RS00655 (WP_011229586.1, 175 aa)
  6-hydroxymethyl-7,8-dihydropterin + ATP = (7,8-dihydropterin-6-yl)methyl diphosphate + AMP + H(+)
- FolP, Dihydropteroate synthase (COG0294; EC 2.5.1.15): GK_RS00645 (WP_011229584.1, 283 aa)
  (7,8-dihydropterin-6-yl)methyl diphosphate + 4-aminobenzoate = 7,8-dihydropteroate + diphosphate
- FolC, Folylpolyglutamate synthase/Dihydrofolate synthase (COG0285; EC 6.3.2.12;EC 6.3.2.17): GK_RS13535 (WP_011232113.1, 449 aa)
  7,8-dihydropteroate + L-glutamate + ATP = 7,8-dihydrofolate + ADP + phosphate + H(+); (6S)-5,6,7,8-tetrahydrofolyl-(gamma-L-Glu)(n) + L-glutamate + ATP = (6S)-5,6,7,8-tetrahydrofolyl-(gamma-L-Glu)(n+1) + ADP + phosphate + H(+)
- FolA, Dihydrofolate reductase (COG0262; EC 1.5.1.3): GK_RS09300 (WP_011231267.1, 164 aa)
  (6S)-5,6,7,8-tetrahydrofolate + NADP(+) = 7,8-dihydrofolate + NADPH + H(+)
Not found in this genome: FolE2 (COG1469)
